EMBL GEMs Porphyrobacter dokdonensis DSW 74: Glycine, serine, alanine, and threonine metabolism
Organism: Porphyrobacter dokdonensis DSW 74
4 reactions and 4 genes.
The model file names no subsystems; reactions are grouped by the subsystem or pathway that their identifiers have in BiGG, VMH, KEGG or MetaCyc, so a group may be only a fragment of its pathway.

reaction | equation | compartment | EC | gene rule | PMID
GLYATi: Glycine C acetyltransferase  irreversible | L-2-Amino-3-oxobutanoate + Coenzyme A → Acetyl-CoA + Glycine | cytosol | 2.3.1.37 | WP_068865880.1 | -
HSDx | L-Homoserine + Nicotinamide adenine dinucleotide ⇌ L-Aspartate 4-semialdehyde + H+ + Nicotinamide adenine dinucleotide - reduced | cytosol | 1.1.1.3 | WP_068864200.1 | -
THRA2i: L-allo-Threonine Aldolase | L-Allo-threonine → Acetaldehyde + Glycine | cytosol | 4.1.2.5 | WP_068863228.1 or WP_068864275.1 | -
THRAi: Threonine aldolase | L-Threonine → Acetaldehyde + Glycine | cytosol | 4.1.2.5 | WP_068863228.1 or WP_068864275.1 | -